# Cobalamin transport and metabolism - Buttiauxella sp. 3AFRM03
KEGG pathway buf04980
Organism: Buttiauxella sp. 3AFRM03 (Prokaryotes > Bacteria > Enterobacteria > Buttiauxella)
The steps and any description are KEGG's general ones. This genome's genes are matched to them by orthology.
Class: Organismal Systems > Digestive system

Interactions and regulation (reference wiring, genes placed by orthology):
Key: -> activation, -| inhibition, => induced expression, =| repressed expression, --- binding, -+- dissociation, ..> indirect effect, -/- lost interaction, ... state change.
D8682_25810 [MMAB] -> Cob(II)alamin (binding/association)

Genes:
D8682_25810: cob(I)yrinic acid a,c-diamide adenosyltransferase [K00798; EC 2.5.1.17]
D8682_14145: methionine synthase [K00548; EC 2.1.1.13]
